Sterol Biosynthesis in Marinobacter psychrophilus 20041
Subsystem of EMBL GEMs Marinobacter psychrophilus 20041, a genome-scale metabolic model of Marinobacter psychrophilus 20041. It holds 3 reactions and 1 gene.
The model file names no subsystems; reactions are grouped by the subsystem or pathway that their identifiers have in BiGG, VMH, KEGG or MetaCyc, so a group may be only a fragment of its pathway.

1. Mevalonate kinase  gtp (MEVK3), EC 2.7.1.36
   GTP + R Mevalonate → GDP + H+ + R 5 Phosphomevalonate  (cytosol)

2. Phosphomevalonate kinase (PMEVK), EC 2.7.4.2
   ATP + R 5 Phosphomevalonate → ADP + R 5 Diphosphomevalonate  (cytosol)

3. Diphosphomevalonate decarboxylase (DPMVD), EC 4.1.1.33
   ATP + R 5 Diphosphomevalonate → ADP + CO2 + Isopentenyl diphosphate + Phosphate  (cytosol)
   Genes: WP_048388892.1